CDP-diacylglycerol biosynthesis in Channa argus

Class: Phospholipid metabolism. Proteins placed by automatic annotation (unreviewed entries).

Sub-pathway: CDP-diacylglycerol from sn-glycerol 3-phosphate
Step 1 of 3: glycerol-3-phosphate 1-O-acyltransferase (EC 2.3.1.15). Genes: EXN66_Car020050 (A0A6G1QNV9)
  sn-glycerol 3-phosphate + an acyl-CoA = a 1-acyl-sn-glycero-3-phosphate + CoA [RHEA:15325]
  sn-glycerol 3-phosphate + hexadecanoyl-CoA = 1-hexadecanoyl-sn-glycero-3-phosphate + CoA [RHEA:35723]
  sn-glycerol 3-phosphate + (9Z)-octadecenoyl-CoA = 1-(9Z-octadecenoyl)-sn-glycero-3-phosphate + CoA [RHEA:37199]
  (9Z,12Z)-octadecadienoyl-CoA + sn-glycerol 3-phosphate = 1-(9Z,12Z)-octadecadienoyl-sn-glycero-3-phosphate + CoA [RHEA:37203]
  dodecanoyl-CoA + sn-glycerol 3-phosphate = 1-dodecanoyl-sn-glycerol 3-phosphate + CoA [RHEA:35727]
  sn-glycerol 3-phosphate + octadecanoyl-CoA = 1-octadecanoyl-sn-glycero-3-phosphate + CoA [RHEA:37195]
  1-acyl-sn-glycero-3-phospho-(1'-sn-glycerol) + an acyl-CoA = a 1,2-diacyl-sn-glycero-3-phospho-(1'-sn-glycerol) + CoA [RHEA:33203]
Step 3 of 3: phosphatidate cytidylyltransferase (EC 2.7.7.41). Genes: EXN66_Car005701 (A0A6G1PII0)
  a 1,2-diacyl-sn-glycero-3-phosphate + CTP + H(+) = a CDP-1,2-diacyl-sn-glycerol + diphosphate [RHEA:16229]
Step 3 of 3: phosphatidate cytidylyltransferase (EC 2.7.7.41). Genes: EXN66_Car011823 (A0A6G1Q0W6)
  a 1,2-diacyl-sn-glycero-3-phosphate + CTP + H(+) = a CDP-1,2-diacyl-sn-glycerol + diphosphate [RHEA:16229]
  1,2-di-(9Z,12Z-octadecadienoyl)-sn-glycero-3-phosphate + CTP + H(+) = 1,2-di-(9Z,12Z-octadecadienoyl)-sn-glycero-3-cytidine-5'-diphosphate + diphosphate [RHEA:45672]
  1-octadecanoyl-2-(5Z,8Z,11Z,14Z-eicosatetraenoyl)-sn-glycero-3-phosphate + CTP + H(+) = 1-octadecanoyl-2-(5Z,8Z,11Z,14Z-eicosatetraenoyl)-sn-glycero-3-cytidine-5'-diphosphate + diphosphate [RHEA:45648]
  1-octadecanoyl-2-(9Z-octadecenoyl)-sn-glycero-3-phosphate + CTP + H(+) = 1-octadecanoyl-2-(9Z-octadecenoyl)-sn-glycero-3-cytidine-5'-diphosphate + diphosphate [RHEA:45664]
  1-hexadecanoyl-2-(5Z,8Z,11Z,14Z-eicosatetraenoyl)-sn-glycero-3-phosphate + CTP + H(+) = 1-hexadecanoyl-2-(5Z,8Z,11Z,14Z-eicosatetraenoyl)-sn-glycero-3-cytidine-5'-diphosphate + diphosphate [RHEA:45652]
  1-octadecanoyl-2-(4Z,7Z,10Z,13Z,16Z,19Z-docosahexaenoyl)-sn-glycero-3-phosphate + CTP + H(+) = 1-octadecanoyl-2-(4Z,7Z,10Z,13Z,16Z,19Z-docosahexaenoyl)-sn-glycero-3-cytidine-5'-diphosphate + diphosphate [RHEA:45668]
  1,2-di-(5Z,8Z,11Z,14Z)-eicosatetraenoyl-sn-glycero-3-phosphate + CTP + H(+) = 1,2-di-(5Z,8Z,11Z,14Z-eicosatetraenoyl)-sn-glycero-3-cytidine-5'-diphosphate + diphosphate [RHEA:45656]
  1,2-di-(9Z-octadecenoyl)-sn-glycero-3-phosphate + CTP + H(+) = 1,2-di-(9Z-octadecenoyl)-sn-glycero-3-cytidine-5'-diphosphate + diphosphate [RHEA:45676]
  1-octadecanoyl-2-(9Z,12Z-octadecadienoyl)-sn-glycero-3-phosphate + CTP + H(+) = 1-octadecanoyl-2-(9Z,12Z-octadecadienoyl)-sn-glycero-3-cytidine-5'-diphosphate + diphosphate [RHEA:45660]
